Fatty acid beta-oxidation in Kluyvera genomosp. 3

Class: Lipid metabolism. Proteins placed by automatic annotation (unreviewed entries).

Member: enoyl-CoA hydratase (EC 4.2.1.17); 3-hydroxyacyl-CoA dehydrogenase (EC 1.1.1.35); 3-hydroxybutyryl-CoA epimerase (EC 5.1.2.3). Genes: fadJ (GY169_06910, A0A6G9RHW8)
  a (3S)-3-hydroxyacyl-CoA = a (2E)-enoyl-CoA + H2O [RHEA:16105]
  a (3S)-3-hydroxyacyl-CoA + NAD(+) = a 3-oxoacyl-CoA + NADH + H(+) [RHEA:22432]
  a 4-saturated-(3S)-3-hydroxyacyl-CoA = a (3E)-enoyl-CoA + H2O [RHEA:20724]
  (3S)-3-hydroxybutanoyl-CoA = (3R)-3-hydroxybutanoyl-CoA [RHEA:21760]
Member: enoyl-CoA hydratase (EC 4.2.1.17); 3-hydroxyacyl-CoA dehydrogenase (EC 1.1.1.35); 3-hydroxybutyryl-CoA epimerase (EC 5.1.2.3); Delta(3)-Delta(2)-enoyl-CoA isomerase (EC 5.3.3.8). Genes: fadB (GY169_22345, A0A6G9RSZ0)
  a (3S)-3-hydroxyacyl-CoA = a (2E)-enoyl-CoA + H2O [RHEA:16105]
  a (3S)-3-hydroxyacyl-CoA + NAD(+) = a 3-oxoacyl-CoA + NADH + H(+) [RHEA:22432]
  a 4-saturated-(3S)-3-hydroxyacyl-CoA = a (3E)-enoyl-CoA + H2O [RHEA:20724]
  (3S)-3-hydroxybutanoyl-CoA = (3R)-3-hydroxybutanoyl-CoA [RHEA:21760]
  a (3E)-enoyl-CoA = a 4-saturated (2E)-enoyl-CoA [RHEA:45228]
  a (3Z)-enoyl-CoA = a 4-saturated (2E)-enoyl-CoA [RHEA:45900]
Member: long-chain-acyl-CoA dehydrogenase (EC 1.3.8.8); medium-chain acyl-CoA dehydrogenase (EC 1.3.8.7). Genes: GY169_18865 (A0A6G9RPT5)
  a long-chain 2,3-saturated fatty acyl-CoA + oxidized [electron-transfer flavoprotein] + H(+) = a long-chain (2E)-enoyl-CoA + reduced [electron-transfer flavoprotein] [RHEA:17721]
  a medium-chain 2,3-saturated fatty acyl-CoA + oxidized [electron-transfer flavoprotein] + H(+) = a medium-chain (2E)-enoyl-CoA + reduced [electron-transfer flavoprotein] [RHEA:14477]
Member: acetyl-CoA C-acyltransferase (EC 2.3.1.16). Genes: fadI (GY169_06905, A0A6G9RJV5), fadA (GY169_22350, A0A6G9RQZ3)
  an acyl-CoA + acetyl-CoA = a 3-oxoacyl-CoA + CoA [RHEA:21564]
